2-methylketone biosynthesis

Organism: Solanum tuberosum
Source: PotatoCyc table of 20230103 (computationally predicted pathway/genome database)

Reactions in order:
1. a 3-oxotetradecanoyl-[acp] + H2O => 3-oxo-myristate + a soluble [acyl-carrier protein] + H+ (EC 3.1.2.-; RXN-15280)
   enzyme: 3-oxo-myristoyl-ACP hydrolase, encoded by Soltu.DM.04G001960, Soltu.DM.04G001980, Soltu.DM.04G001990, Soltu.DM.04G002110
2. 3-oxo-myristate + H+ => 2-tridecanone + CO2 (EC 4.1.1.56; RXN-11669)
   enzyme: 3-oxo-myristate decarboxylase, encoded by Soltu.DM.09G009510, Soltu.DM.07G018970, Soltu.DM.07G018940, Soltu.DM.03G006160, Soltu.DM.03G006130, Soltu.DM.03G006120, Soltu.DM.02G030770, Soltu.DM.01G048530, Soltu.DM.01G048520, Soltu.DM.01G048500, Soltu.DM.01G048490, Soltu.DM.01G048480, Soltu.DM.01G048470, Soltu.DM.01G048420, Soltu.DM.01G048400, Soltu.DM.01G048390, Soltu.DM.01G048370, Soltu.DM.01G048360, Soltu.DM.01G048350, Soltu.DM.01G048330, Soltu.DM.01G048320, Soltu.DM.01G048310, Soltu.DM.01G048300, Soltu.DM.01G048290, Soltu.DM.01G048280, Soltu.DM.01G048250, Soltu.DM.01G048240
3. a 3-oxohexadecanoyl-[acp] + H2O => 3-oxo-palmitate + a soluble [acyl-carrier protein] + H+ (EC 3.1.2.-; RXN-15282)
   enzyme: 3-oxo-hexadecanoyl-ACP hydrolase, encoded by Soltu.DM.04G001960, Soltu.DM.04G001980, Soltu.DM.04G001990, Soltu.DM.04G002110
4. 3-oxo-palmitate + H+ => 2-pentadecanone + CO2 (EC 4.1.1.56; RXN-15283)
   enzyme: 3-oxo-palmitate decarboxylase, encoded by Soltu.DM.09G009510, Soltu.DM.07G018970, Soltu.DM.07G018940, Soltu.DM.03G006160, Soltu.DM.03G006130, Soltu.DM.03G006120, Soltu.DM.02G030770, Soltu.DM.01G048530, Soltu.DM.01G048520, Soltu.DM.01G048500, Soltu.DM.01G048490, Soltu.DM.01G048480, Soltu.DM.01G048470, Soltu.DM.01G048420, Soltu.DM.01G048400, Soltu.DM.01G048390, Soltu.DM.01G048370, Soltu.DM.01G048360, Soltu.DM.01G048350, Soltu.DM.01G048330, Soltu.DM.01G048320, Soltu.DM.01G048310, Soltu.DM.01G048300, Soltu.DM.01G048290, Soltu.DM.01G048280, Soltu.DM.01G048250, Soltu.DM.01G048240
5. a 3-oxododecanoyl-[acp] + H2O => 3-oxo-dodecanoate + a soluble [acyl-carrier protein] + H+ (EC 3.1.2.-; RXN-15281)
   enzyme: 3-oxo-dodecanoyl-ACP hydrolase, encoded by Soltu.DM.04G001960, Soltu.DM.04G001980, Soltu.DM.04G001990, Soltu.DM.04G002110
6. 3-oxo-dodecanoate + H+ => CO2 + 2-undecanone (EC 4.1.1.56; 3-OXOLAURATE-DECARBOXYLASE-RXN)
   enzyme: 3-oxo-dodecanoate decarboxylase, encoded by Soltu.DM.01G048240, Soltu.DM.01G048250, Soltu.DM.01G048280, Soltu.DM.01G048290, Soltu.DM.01G048300, Soltu.DM.01G048310, Soltu.DM.01G048320, Soltu.DM.01G048330, Soltu.DM.01G048350, Soltu.DM.01G048360, Soltu.DM.01G048370, Soltu.DM.01G048390, Soltu.DM.01G048400, Soltu.DM.01G048420, Soltu.DM.01G048470, Soltu.DM.01G048480, Soltu.DM.01G048490, Soltu.DM.01G048500, Soltu.DM.01G048520, Soltu.DM.01G048530, Soltu.DM.02G030770, Soltu.DM.03G006120, Soltu.DM.03G006130, Soltu.DM.03G006160, Soltu.DM.07G018940, Soltu.DM.07G018970, Soltu.DM.09G009510

Genes (31): Soltu.DM.04G001960, Soltu.DM.04G001980, Soltu.DM.04G001990, Soltu.DM.04G002110, Soltu.DM.09G009510, Soltu.DM.07G018970, Soltu.DM.07G018940, Soltu.DM.03G006160, Soltu.DM.03G006130, Soltu.DM.03G006120, Soltu.DM.02G030770, Soltu.DM.01G048530, Soltu.DM.01G048520, Soltu.DM.01G048500, Soltu.DM.01G048490, Soltu.DM.01G048480, Soltu.DM.01G048470, Soltu.DM.01G048420, Soltu.DM.01G048400, Soltu.DM.01G048390, Soltu.DM.01G048370, Soltu.DM.01G048360, Soltu.DM.01G048350, Soltu.DM.01G048330, Soltu.DM.01G048320, Soltu.DM.01G048310, Soltu.DM.01G048300, Soltu.DM.01G048290, Soltu.DM.01G048280, Soltu.DM.01G048250, Soltu.DM.01G048240

Identifier: PWY-6585
Synonyms: methyl ketone biosynthesis
Pathway class: Metabolic Clusters; Plant Hormone Biosynthesis; Toxin Biosynthesis
Expected taxonomic range: Solanum
Expected taxonomic range: Solanum
References: PMID 20605911, 19801397, 15772286, 10737735

Summary (from the reference record of this pathway):
Plants have complex adaptations systems to cope with the environment and with respect to attacks by insects, they sometimes produce toxins that can repel or damage the insect organs on contact or after ingestion. Specialized plant morphological structures are sometimes the source where these toxins are produced and localized. Methylketones are one such group of insect repelling compounds produced in plants, they are often found located in trichomes [PMID 19801397]. The presence of methylketones (C7- C15) provides plants with protection against pests, the biochemical pathways underlying the production of these useful toxins have been studied in tomato plants [PMID 15772286]. Lycopersicon hirsutum glabratum accumulates methyl ketones in its glandular trichomes, these toxins cause mortality to insect pests such as the spider mites. Methyl ketones (MK) are found in differential amounts in wild and cultivated tomato species and therefore the subject of breeding experiments to isolate the respective genes and improve the defense mechanism in the cultivated varieties. Genetic engineering of these genes helps in preventing loss due to insect attacks on the cultivated crop varieties [PMID 10737735]. Towards this, interspecific populations derived from crosses of wild and cultivated tomato species were used and experiments were carried out to analyze the morphological basis for accumulation of MK's in certain types of trichomes as well as to study the chemical composition of the methylketones. The wild species had larger numbers of Type IV glandular trichomes on the leaf surfaces into which the methylketones accumulated. The cultivated species had fewer such trichomes and almost no accumulation of MK's of chain length C7 -C15 occurred. Some of the enzymes responsible for methylketone biosynthesis have been isolated and characterized molecularly. Genetic studies on two of the key enzymes (MKS1 and MKS2) have shown that MKS2 contributes to increased accumulation of methyketones and this is due to MKS2's epistatic relationship to MKS1 [PMID 19801397].
